FMN biosynthesis in Arenicella xantha

Class: Cofactor biosynthesis. Proteins placed by automatic annotation (unreviewed entries).

Sub-pathway: FMN from riboflavin (ATP route)
Step 1 of 1: riboflavin kinase (EC 2.7.1.26); FAD synthase (EC 2.7.7.2). Genes: DFR28_10146 (A0A395JLZ3)
  riboflavin + ATP = FMN + ADP + H(+) [RHEA:14357]
  FMN + ATP + H(+) = FAD + diphosphate [RHEA:17237]
